A KEGG organism pathway
Organism: Roseimaritima ulvae (Prokaryotes > Bacteria > Planctomycetota > Roseimaritima)
Genes are placed on KEGG's reference pathway by orthology. The organism may not use every step.

## Genes
* UC8_47710: flagellar hook-basal body protein FliE [K02408]
* fliF (UC8_47720): Flagellar M-ring protein [K02409]
* fliG_2 (UC8_47740): Flagellar motor switch protein FliG [K02410]
* fliG_1 (UC8_06910): Flagellar motor switch protein FliG [K02410]
* UC8_47750: flagellar assembly protein H [K02411]
* yscN (UC8_47760): putative ATP synthase YscN [K02412; EC 7.4.2.8]
* fliJ (UC8_47770): Flagellar FliJ protein [K02413]
* UC8_47790: Flagellar hook-length control protein FliK [K02414]
* fliM (UC8_15050): Flagellar motor switch protein FliM [K02416]
* fliN_1 (UC8_40320): Flagellar motor switch protein FliN [K02417]
* fliN_2 (UC8_49260): Flagellar motor switch protein FliN [K02417]
* UC8_49270: Flagellar biosynthesis protein, FliO [K02418]
* fliP (UC8_49320): Flagellar biosynthetic protein FliP precursor [K02419]
* fliQ (UC8_49330): Flagellar biosynthetic protein FliQ [K02420]
* UC8_49340: flagellar biosynthesis protein FliR [K02421]
* flhA (UC8_49900): Flagellar biosynthesis protein FlhA [K02400]
* flhB (UC8_49350): Flagellar biosynthetic protein FlhB [K02401]
* UC8_42140: flagellar basal body P-ring biosynthesis protein FlgA [K02386]
* UC8_47690: flagellar basal body rod protein FlgB [K02387]
* flgC (UC8_47700): Flagellar basal-body rod protein FlgC [K02388]
* flgD (UC8_47800): Basal-body rod modification protein FlgD [K02389]
* flgE (UC8_47810): Flagellar hook protein FlgE [K02390]
* flgG_1 (UC8_42120): Flagellar basal-body rod protein FlgG [K02391]
* flgG_2 (UC8_42130): Flagellar basal-body rod protein FlgG [K02392]
* flgH (UC8_42150): Flagellar L-ring protein precursor [K02393]
* flgI (UC8_42160): Flagellar P-ring protein precursor [K02394]
* flgK (UC8_43150): Flagellar hook-associated protein 1 [K02396]
* flgL (UC8_11120): Flagellar hook-associated protein 3 [K02397]
* fliC (UC8_17100): B-type flagellin [K02406]
* fliD (UC8_17090): Flagellar hook-associated protein 2 [K02407]
* UC8_17080: flagellar protein FliS [K02422]
* pomA (UC8_49230): Chemotaxis protein PomA [K02556]
* yiaD (UC8_34790): putative lipoprotein YiaD precursor [K02557]
* motB (UC8_49240): Motility protein B [K02557]
* UC8_49090: Anti-sigma-28 factor, FlgM [K02398]
* sigA_1 (UC8_04940): RNA polymerase sigma factor SigA [K03086]
* rpoD (UC8_22860): RNA polymerase sigma factor RpoD [K03086]
* sigA_2 (UC8_23920): RNA polymerase sigma factor SigA [K03086]
* sigK (UC8_29790): RNA polymerase sigma-28 factor precursor [K03086]
* sigA_3 (UC8_31070): RNA polymerase sigma factor SigA [K03086]
* sigA_5 (UC8_59100): RNA polymerase sigma factor SigA [K03086]
* sigA_4 (UC8_47540): RNA polymerase sigma factor SigA [K03086]
* rpoN (UC8_31680): RNA polymerase sigma-54 factor [K03092]
* fliA (UC8_49930): RNA polymerase sigma factor FliA [K02405]

Name of this pathway: Flagellar assembly - Roseimaritima ulvae
KEGG pathway rul02040
Class: Cellular Processes > Cell motility
